Protoporphyrin-IX biosynthesis in Azospirillum griseum

Class: Porphyrin-containing compound metabolism. Proteins placed by automatic annotation (unreviewed entries).

Sub-pathway: 5-aminolevulinate from L-glutamyl-tRNA(Glu)
Step 1 of 2: glutamyl-tRNA reductase (EC 1.2.1.70). Genes: hemA (EJ903_12435, A0A431VH67)
  (S)-4-amino-5-oxopentanoate + tRNA(Glu) + NADP(+) = L-glutamyl-tRNA(Glu) + NADPH + H(+) [RHEA:12344]

Sub-pathway: 5-aminolevulinate from glycine
Step 1 of 1: 5-aminolevulinate synthase (EC 2.3.1.37). Genes: hemA (EJ903_12830, A0A3S0K4Q6)
  succinyl-CoA + glycine + H(+) = 5-aminolevulinate + CO2 + CoA [RHEA:12921]

Sub-pathway: coproporphyrinogen-III from 5-aminolevulinate
Step 1 of 4: porphobilinogen synthase (EC 4.2.1.24). Genes: hemB (EJ903_03135, A0A3S0JL66)
  2 5-aminolevulinate = porphobilinogen + 2 H2O + H(+) [RHEA:24064]
Step 2 of 4: hydroxymethylbilane synthase (EC 2.5.1.61). Genes: hemC (EJ903_12505, A0A431VHV0)
  4 porphobilinogen + H2O = hydroxymethylbilane + 4 NH4(+) [RHEA:13185]
Step 3 of 4: uroporphyrinogen-III synthase (EC 4.2.1.75). Genes: EJ903_12500 (A0A3S0K464)
  hydroxymethylbilane = uroporphyrinogen III + H2O [RHEA:18965]
Step 4 of 4: uroporphyrinogen decarboxylase (EC 4.1.1.37). Genes: hemE (EJ903_07490, A0A3S0RAF6)
  uroporphyrinogen III + 4 H(+) = coproporphyrinogen III + 4 CO2 [RHEA:19865]

Sub-pathway: protoporphyrinogen-IX from coproporphyrinogen-III (AdoMet route)
Step 1 of 1: coproporphyrinogen dehydrogenase (EC 1.3.98.3). Genes: hemN (EJ903_19665, A0A431VCS1)
  coproporphyrinogen III + 2 S-adenosyl-L-methionine = protoporphyrinogen IX + 2 5'-deoxyadenosine + 2 L-methionine + 2 CO2 [RHEA:15425]

Sub-pathway: protoporphyrinogen-IX from coproporphyrinogen-III (O2 route)
Step 1 of 1: coproporphyrinogen oxidase (EC 1.3.3.3). Genes: hemF (EJ903_04795, A0A431VKJ9)
  coproporphyrinogen III + O2 + 2 H(+) = protoporphyrinogen IX + 2 CO2 + 2 H2O [RHEA:18257]

Sub-pathway: protoporphyrin-IX from protoporphyrinogen-IX
Step 1 of 1. Genes: hemJ (EJ903_07500, A0A3S0I2H2)
  protoporphyrinogen IX + 3 A = protoporphyrin IX + 3 AH2 [RHEA:62000]
